# Arachidonic acid metabolism - Manihot esculenta (cassava)
KEGG pathway mesc00590
Organism: Manihot esculenta (cassava) (Eukaryotes > Plants > Eudicots > Spurge family)
Derived from the reference map by orthology, which does not show that the pathway is active here.
Class: Metabolism > Lipid metabolism

## Reactions
- Phosphatidylcholine <=> Arachidonate. Phosphatidylcholine + H2O <=> 1-Acyl-sn-glycero-3-phosphocholine + Arachidonate (R01317, EC 3.1.1.4). Catalysed by secretory phospholipase A2: 110610708; TAG lipase / steryl ester hydrolase / phospholipase A2 / LPA acyltransferase: 110621133, 110623018.
- Prostaglandin H2 <=> Prostaglandin E2 (R02265, EC 5.3.99.3). Catalysed by microsomal prostaglandin-E synthase 2: 110631033, 110605811.
- Prostaglandin E2 => Prostaglandin F2alpha. Prostaglandin F2alpha + NADP+ <=> Prostaglandin E2 + NADPH + H+ (R02581, EC 1.1.1.184, 1.1.1.189). Catalysed by carbonyl reductase 1: 110615156, 110616640.
- Leukotriene A4 => Leukotriene B4. Leukotriene A4 + H2O <=> Leukotriene B4 (R03057, EC 3.3.2.6). Catalysed by leukotriene-A4 hydrolase: 110607370, 110607371, 110605952.
- Leukotriene C4 => Leukotriene D4. Leukotriene C4 + H2O <=> Leukotriene D4 + L-Glutamate (R09875, EC 3.4.19.14). Catalysed by gamma-glutamyltranspeptidase / glutathione hydrolase / leukotriene-C4 hydrolase: 110630582, 110612353, 110603843.
